# Glycosylphosphatidylinositol (GPI)-anchor biosynthesis - Lycorma delicatula (spotted lanternfly)
KEGG pathway lda00563
Organism: Lycorma delicatula (spotted lanternfly) (Eukaryotes > Animals > Insects > other Insecta)
Projected from a reference pathway through KEGG orthologs, so not all of it need apply to this organism.
Only part of this genome's gene assignments is listed here.
Class: Metabolism > Glycan biosynthesis and metabolism

Cell surface proteins can be attached to the cell membrane via the glycolipid structure called glycosylphosphatidylinositol (GPI) anchor. Hundreds of GPI-anchored proteins have been identified in many eukaryotes ranging from protozoa and fungi to mammals. All protein-linked GPI anchors share a common core structure, characterized by the substructure Man (a1-4) GlcN (a1-6) myo-inositol-1P-lipid. Biosynthesis of GPI anchors proceeds in three stages: (i) preassembly of a GPI precursor in the ER membrane, (ii) attachment of the GPI to the C-terminus of a newly synthesized protein in the lumen of the ER, and (iii) lipid remodeling and/or carbohydrate side-chain modifications in the ER and the Golgi. Defects of GPI anchor biosynthesis gene result in a genetic disorder, paroxysmal nocturnal hemoglobinuria.

GPI-anchor remodeling (module M00983, complete in this genome):
Step 1: C22970 => C22971. C22970 + H2O <=> C22971 + Hexadecanoic acid (R13398, EC 3.-.-.-). Catalysed by GPI inositol-deacylase: PGAP1 (142330146).
Step 2: C22971 => C22963. C22971 + H2O <=> C22963 + Ethanolamine phosphate (R13399, EC 3.1.-.-). Catalysed by ethanolamine phosphate phosphodiesterase: PGAP5 (142320623).
Step 3: C22963 => C22964. C22963 + H2O <=> C22964 + Unsaturated fatty acid (R13394, EC 3.1.1.-). Catalysed by post-GPI attachment to proteins factor 3: PGAP3 (142334242).
Step 4: C22964 => C22965. Reaction R13396.

GPI-anchor biosynthesis, core oligosaccharide (module M00065, partly present):
Step 1: 1-Phosphatidyl-D-myo-inositol => (GlcNAc)1 (Ino-P)1. UDP-N-acetyl-D-glucosamine + 1-Phosphatidyl-D-myo-inositol <=> UDP + G00143 (R05916, EC 2.4.1.198). Catalysed by phosphatidylinositol N-acetylglucosaminyltransferase subunit A: PIG-A (142320208); phosphatidylinositol N-acetylglucosaminyltransferase subunit C: PIG-C (142329354); phosphatidylinositol N-acetylglucosaminyltransferase subunit Q: PIG-Q (142330259); phosphatidylinositol N-acetylglucosaminyltransferase subunit P: 142318971.
Step 2: (GlcNAc)1 (Ino-P)1 => (GlcN)1 (Ino-P)1. G00143 + H2O <=> G00144 + Acetate (R05917, EC 3.5.1.89). Catalysed by N-acetylglucosaminylphosphatidylinositol deacetylase: PIG-L (142330101).
Step 3: (GlcN)1 (Ino-P)1 => (GlcN)1 (Ino(acyl)-P)1. Reaction R05918.
Step 4: (GlcN)1 (Ino(acyl)-P)1 => (GlcN)1 (Ino(acyl)-P)1 (Man)1. Dolichyl phosphate D-mannose + G00145 <=> Dolichyl phosphate + G00146 (R05919, EC 2.4.1.-). Catalysed by GPI mannosyltransferase 1 subunit M: PIG-M (142318771); GPI mannosyltransferase 1 subunit X: PIG-X (142323986).
Step 5: (GlcN)1 (Ino(acyl)-P)1 (Man)1 <=> (GlcN)1 (Ino(acyl)-P)1 (Man)2. Reaction R12350.
Step 6: (GlcN)1 (Ino(acyl)-P)1 (Man)2 <=> (GlcN)1 (Ino(acyl)-P)1 (Man)2 (EtN)1 (P)1. G13128 + Phosphatidylethanolamine <=> G00148 + 1,2-Diacyl-sn-glycerol (R12351, EC 2.7.-.-). Catalysed by GPI ethanolamine phosphate transferase 1: PIG-N (142321342).
Step 7: (GlcN)1 (Ino(acyl)-P)1 (Man)2 (EtN)1 (P)1 => (GlcN)1 (Ino(acyl)-P)1 (Man)3 (EtN)1 (P)1. Dolichyl phosphate D-mannose + G00148 <=> Dolichyl phosphate + G00149 (R05922, EC 2.4.1.-). Catalysed by GPI mannosyltransferase 3: PIG-B (142321951).
Step 8: (GlcN)1 (Ino(acyl)-P)1 (Man)3 (EtN)1 (P)1 => (GlcN)1 (Ino(acyl)-P)1 (Man)3 (EtN)2 (P)2. Phosphatidylethanolamine + G00149 <=> 1,2-Diacyl-sn-glycerol + G13044 (R08107, EC 2.7.-.-). Catalysed by GPI ethanolamine phosphate transferase 2/3 subunit F: PIG-F (142322214).
Step 9: (GlcN)1 (Ino(acyl)-P)1 (Man)3 (EtN)2 (P)2 => (GlcN)1 (Ino(acyl)-P)1 (Man)3 (EtN)3 (P)3. Phosphatidylethanolamine + G13044 <=> 1,2-Diacyl-sn-glycerol + G13152 (R12702, EC 2.7.-.-). Catalysed by GPI ethanolamine phosphate transferase 2/3 subunit F: PIG-F; ethanolamine phosphate transferase 2 subunit G: PIG-G (142322175).

Further reactions:
* Dolichyl phosphate D-mannose + (GlcN)1 (Ino(acyl)-P)1 (Man)3 (EtN)1 (P)1 => (GlcN)1 (Ino(acyl)-P)1 (Man)4 (EtN)1 (P)1. Dolichyl phosphate D-mannose + G00149 <=> Dolichyl phosphate + G00140 (R07129, EC 2.4.1.-). Catalysed by GPI mannosyltransferase 4: PIG-Z (142324538).
* (GlcN)1 (Ino(acyl)-P)1 (Man)4 (EtN)1 (P)1 + Phosphatidylethanolamine => (GlcN)1 (Ino(acyl)-P)1 (Man)4 (EtN)2 (P)2. Phosphatidylethanolamine + G00140 <=> 1,2-Diacyl-sn-glycerol + G00141 (R05923, EC 2.7.-.-). Catalysed by GPI ethanolamine phosphate transferase 2/3 subunit F: PIG-F.
* (GlcN)1 (Ino(acyl)-P)1 (Man)4 (EtN)2 (P)2 + Phosphatidylethanolamine => (GlcN)1 (Ino(acyl)-P)1 (Man)4 (EtN)3 (P)3. Phosphatidylethanolamine + G00141 <=> 1,2-Diacyl-sn-glycerol + G00151 (R05924, EC 2.7.-.-). Catalysed by GPI ethanolamine phosphate transferase 2/3 subunit F: PIG-F; ethanolamine phosphate transferase 2 subunit G: PIG-G.
* C22972 => Hexadecanoic acid + C22966. C22972 + H2O <=> C22966 + Hexadecanoic acid (R12687, EC 3.-.-.-). Catalysed by GPI inositol-deacylase: PGAP1.
* C22966 => C22967. C22966 + H2O <=> C22967 + Unsaturated fatty acid (R13395, EC 3.1.1.-). Catalysed by post-GPI attachment to proteins factor 3: PGAP3.

Other genes on the map:
* GAA1 (142325674): GPI-anchor transamidase subunit GAA1 [K05289]
* 142322146: GPI-anchor transamidase subunit K [K05290]
* PIG-S (142319948): GPI-anchor transamidase subunit S [K05291]
* PIG-T (142319412): GPI-anchor transamidase subunit T [K05292]
* PIG-U (142321870): GPI-anchor transamidase subunit U [K05293]

Modules complete in this genome:
* GPI-anchor remodeling (M00983)
